Organism: Malus domestica
Source: MapMan bin assignment (PLAZA 5.0)

Aminodeoxychorismate synthase (2):
MD01G1109300, MD07G1175300

Aminodeoxychorismate lyase (3):
MD03G1234900, MD11G1255500, MD15G1096500

MapMan bin: Coenzyme metabolism > tetrahydrofolate metabolism > p-aminobenzoate biosynthesis
Identifier: 7.5.1
Parent bin: Coenzyme metabolism > tetrahydrofolate metabolism
Child terms with annotated genes: Coenzyme metabolism > tetrahydrofolate metabolism > p-aminobenzoate biosynthesis > aminodeoxychorismate synthase (2); Coenzyme metabolism > tetrahydrofolate metabolism > p-aminobenzoate biosynthesis > aminodeoxychorismate lyase (3)
